A KEGG organism pathway
Organism: Jannaschia ovalis (Prokaryotes > Bacteria > Alphaproteobacteria > Jannaschia)
The steps and any description are KEGG's general ones. This genome's genes are matched to them by orthology.
Only part of this genome's gene assignments is listed here.

Reaction sequence 1 (genes listed for only part of it):
1. 3-Phospho-D-glycerate => 3-Phosphonooxypyruvate. 3-Phospho-D-glycerate + NAD+ <=> 3-Phosphonooxypyruvate + NADH + H+ (R01513, EC 1.1.1.95). Catalysed by D-3-phosphoglycerate dehydrogenase / 2-oxoglutarate reductase: serA (P8627_10725).
2. 3-Phosphonooxypyruvate => O-Phospho-L-serine. Reaction R04173.
3. O-Phospho-L-serine => L-Serine. O-Phospho-L-serine + H2O <=> L-Serine + Orthophosphate (R00582, EC 3.1.3.3). Catalysed by phosphoserine phosphatase: serB (P8627_10715).

Further reactions:
* L-Serine => Hydroxypyruvate. L-Serine + Glyoxylate <=> Hydroxypyruvate + Glycine (R00588, EC 2.6.1.45). Catalysed by alanine-glyoxylate transaminase / serine-glyoxylate transaminase / serine-pyruvate transaminase: P8627_12185.
* 2-Phospho-D-glycerate <=> Phosphoenolpyruvate. 2-Phospho-D-glycerate <=> Phosphoenolpyruvate + H2O (R00658, EC 4.2.1.11). Catalysed by enolase 1/2/3: eno (P8627_15865).
* Oxaloacetate => (S)-Malate. (S)-Malate + NAD+ <=> Oxaloacetate + NADH + H+ (R00342, EC 1.1.1.37). Catalysed by malate dehydrogenase: mdh (P8627_07430).
* (2R)-3-Sulfolactate => 3-Sulfopyruvate. (2R)-3-Sulfolactate + NAD+ <=> 3-Sulfopyruvate + NADH + H+ (R07136, EC 1.1.1.37). Catalysed by malate dehydrogenase: mdh.
* D-Fructose 1,6-bisphosphate => D-Fructose 6-phosphate. D-Fructose 1,6-bisphosphate + H2O <=> D-Fructose 6-phosphate + Orthophosphate (R00762, EC 3.1.3.11). Catalysed by fructose-1,6-bisphosphatase II / sedoheptulose-1,7-bisphosphatase: glpX (P8627_01360).
* 2-Phospho-D-glycerate <=> 3-Phospho-D-glycerate (R01518, EC 5.4.2.12). Catalysed by 2,3-bisphosphoglycerate-independent phosphoglycerate mutase: gpmI (P8627_09145).
* Formate => CO2. Formate + NAD+ <=> H+ + CO2 + NADH (R00519, EC 1.17.1.9). Catalysed by formate dehydrogenase major subunit: fdhF (P8627_11530).
* Coenzyme F420 => Reduced coenzyme F420. Coenzyme F420 + Hydrogen <=> Reduced coenzyme F420 (R03025, EC 1.12.98.1). Catalysed by coenzyme F420 hydrogenase subunit beta: P8627_10145.
* S-(Hydroxymethyl)glutathione => S-Formylglutathione. S-(Hydroxymethyl)glutathione + NAD+ <=> S-Formylglutathione + NADH + H+ (R06983, EC 1.1.1.284). Catalysed by S-(hydroxymethyl)glutathione dehydrogenase / alcohol dehydrogenase: P8627_09050.
* S-Formylglutathione => Formate. S-Formylglutathione + H2O <=> Formate + Glutathione (R00527, EC 3.1.2.12). Catalysed by S-formylglutathione hydrolase: fghA (P8627_09340).

Name of this pathway: Methane metabolism - Jannaschia ovalis
KEGG pathway jov00680
Class: Metabolism > Energy metabolism
